Pathway: Glycerophospholipid metabolism - Sarcophilus harrisii (Tasmanian devil)
KEGG pathway shr00564
Organism: Sarcophilus harrisii (Tasmanian devil) (Eukaryotes > Animals > Mammals > other Metatheria)
Genes are placed on KEGG's reference pathway by orthology. The organism may not use every step.
Class: Metabolism > Lipid metabolism

Phosphatidylcholine (PC) biosynthesis, choline => PC (module M00090, complete in this genome):
1) Choline => Choline phosphate. ATP + Choline <=> ADP + Choline phosphate (R01021, EC 2.7.1.32). Catalysed by choline/ethanolamine kinase: CHKA (100917717), CHKB (100931939).
2) Choline phosphate => CDP-choline. CTP + Choline phosphate <=> Diphosphate + CDP-choline (R01890, EC 2.7.7.15). Catalysed by choline-phosphate cytidylyltransferase: PCYT1A (100917669), PCYT1B (100923586).
3) CDP-choline => Phosphatidylcholine. CDP-choline + 1,2-Diacyl-sn-glycerol <=> CMP + Phosphatidylcholine (R01321, EC 2.7.8.2). Catalysed by diacylglycerol cholinephosphotransferase: CHPT1 (116419654); choline/ethanolamine phosphotransferase: CEPT1 (100933929).

Phosphatidylcholine (PC) biosynthesis, PE => PC (module M00091, complete in this genome):
1) Phosphatidylethanolamine => Phosphatidyl-N-methylethanolamine. S-Adenosyl-L-methionine + Phosphatidylethanolamine <=> S-Adenosyl-L-homocysteine + Phosphatidyl-N-methylethanolamine (R02056, EC 2.1.1.17). Catalysed by phosphatidylethanolamine/phosphatidyl-N-methylethanolamine N-methyltransferase: PEMT (100934849).
2) Phosphatidyl-N-methylethanolamine => Phosphatidyl-N-dimethylethanolamine. S-Adenosyl-L-methionine + Phosphatidyl-N-methylethanolamine <=> S-Adenosyl-L-homocysteine + Phosphatidyl-N-dimethylethanolamine (R03424, EC 2.1.1.71). Catalysed by phosphatidylethanolamine/phosphatidyl-N-methylethanolamine N-methyltransferase: PEMT.
3) Phosphatidyl-N-dimethylethanolamine => Phosphatidylcholine. S-Adenosyl-L-methionine + Phosphatidyl-N-dimethylethanolamine <=> S-Adenosyl-L-homocysteine + Phosphatidylcholine (R01320, EC 2.1.1.71). Catalysed by phosphatidylethanolamine/phosphatidyl-N-methylethanolamine N-methyltransferase: PEMT.

Phosphatidylethanolamine (PE) biosynthesis, ethanolamine => PE (module M00092, complete in this genome):
1) Ethanolamine => Ethanolamine phosphate. ATP + Ethanolamine <=> ADP + Ethanolamine phosphate (R01468, EC 2.7.1.82). Catalysed by ethanolamine kinase: ETNK1 (100920399), ETNK2 (100934892); choline/ethanolamine kinase: CHKA, CHKB.
2) Ethanolamine phosphate => CDP-ethanolamine. CTP + Ethanolamine phosphate <=> Diphosphate + CDP-ethanolamine (R02038, EC 2.7.7.14). Catalysed by ethanolamine-phosphate cytidylyltransferase: PCYT2 (100925446).
3) CDP-ethanolamine => Phosphatidylethanolamine. CDP-ethanolamine + 1,2-Diacyl-sn-glycerol <=> CMP + Phosphatidylethanolamine (R02057, EC 2.7.8.1). Catalysed by ethanolaminephosphotransferase: SELENOI (100933222), 111719032; choline/ethanolamine phosphotransferase: CEPT1.

Further reactions:
- Phosphatidate => CDP-diacylglycerol. CTP + Phosphatidate <=> Diphosphate + CDP-diacylglycerol (R01799, EC 2.7.7.41). Catalysed by phosphatidate cytidylyltransferase: CDS2 (100926614), CDS1 (100930290).
- Choline => Acetylcholine. Acetyl-CoA + Choline <=> CoA + Acetylcholine (R01023, EC 2.3.1.6). Catalysed by choline O-acetyltransferase: CHAT (116421926).
- Acetylcholine => Choline. Acetylcholine + H2O <=> Choline + Acetate (R01026, EC 3.1.1.7). Catalysed by acetylcholinesterase: ACHE (100923959).
- Choline phosphate => Choline. Choline phosphate + H2O <=> Choline + Orthophosphate (R06871, EC 3.1.3.75). Catalysed by phosphoethanolamine/phosphocholine phosphatase: PHOSPHO1 (111720963).
- Phosphatidylcholine => Phosphatidate. Phosphatidylcholine + H2O <=> Phosphatidate + Choline (R01310, EC 3.1.4.4). Catalysed by phospholipase D1/2: PLD2 (100914579), PLD1 (100926651); phospholipase D3/4: PLD4 (100916947), 100917624.
- Phosphatidate => 1,2-Diacyl-sn-glycerol. Phosphatidate + H2O <=> 1,2-Diacyl-sn-glycerol + Orthophosphate (R02239, EC 3.1.3.4). Catalysed by phospholipid phosphatase: PLPP3 (100926398), PLPP2 (100927244), PLPP1 (100934490), 111719176; phosphatidate phosphatase LPIN: LPIN2 (100919385), LPIN1 (100921659), LPIN3 (100922599); diacylglycerol diphosphate phosphatase / phosphatidate phosphatase: PLPP5 (100918688), PLPP4 (116421903).
- 1,2-Diacyl-sn-glycerol => Phosphatidate. ATP + 1,2-Diacyl-sn-glycerol <=> ADP + Phosphatidate (R02240, EC 2.7.1.107). Catalysed by diacylglycerol kinase (ATP): DGKZ (100914407), DGKD (100915354), DGKE (100921952), DGKQ (100922152), DGKH (100922813), DGKG (100924148), DGKK (100924793), DGKI (100926156), DGKA (100926158), DGKB (100934372).
- Phosphatidylcholine => 1-Acyl-sn-glycero-3-phosphocholine. Phosphatidylcholine + H2O <=> 1-Acyl-sn-glycero-3-phosphocholine + Fatty acid (R01315, EC 3.1.1.4). Catalysed by secretory phospholipase A2: PLA2G12B (100913626), PLA2G10 (100916182), PLA2G1B (100919048), 100926134, 100926652, PLA2G2C (100930174), PLA2G2F (100930429), 100930545, PLA2G2D (100930695), 100930955, 100931036, 100931218, PLA2G3 (105749658), 105749916; phospholipase B1, membrane-associated: PLB1 (100930482); cytosolic phospholipase A2: PLA2G4E (100913647), PLA2G4B (100914602), PLA2G4D (100917893), PLA2G4F (100918158), PLA2G4C (100927005), PLA2G4A (100927268); calcium-independent phospholipase A2: PLA2G6 (100916580); HRAS-like suppressor 3: 100932220, 100932477.
- 1-Acyl-sn-glycero-3-phosphocholine => Phosphatidylcholine. Acyl-CoA + 1-Acyl-sn-glycero-3-phosphocholine <=> CoA + Phosphatidylcholine (R01318, EC 2.3.1.23). Catalysed by lysophosphatidylcholine acyltransferase / lyso-PAF acetyltransferase: LPCAT1 (100915216), LPCAT2 (100935270); lysophospholipid acyltransferase: LPCAT4 (100919196); lysophospholipid acyltransferase 5: LPCAT3 (100924769).
- Phosphatidylcholine => 2-Acyl-sn-glycero-3-phosphocholine. Phosphatidylcholine + H2O <=> 2-Acyl-sn-glycero-3-phosphocholine + Fatty acid (R01316, EC 3.1.1.32). Catalysed by HRAS-like suppressor 3: 100932220, 100932477.
- Phosphatidylcholine => 1-Acyl-sn-glycero-3-phosphocholine. Phosphatidylcholine + Sterol <=> 1-Acyl-sn-glycero-3-phosphocholine + Steryl ester (R02114, EC 2.3.1.43). Catalysed by lecithin-cholesterol acyltransferase: LCAT (100916426).
- 1-Acyl-sn-glycero-3-phosphocholine => sn-Glycero-3-phosphocholine. 1-Acyl-sn-glycero-3-phosphocholine + H2O <=> sn-Glycero-3-phosphocholine + Fatty acid (R02746, EC 3.1.1.5). Catalysed by lysophospholipase I: LYPLA1 (100924992); lysophospholipase III: PLA2G15 (100919470); phospholipase B1, membrane-associated: PLB1; lysophospholipid hydrolase: PNPLA6 (100927912), PNPLA7 (100932156).
- sn-Glycero-3-phosphocholine => sn-Glycerol 3-phosphate + Choline. sn-Glycero-3-phosphocholine + H2O <=> Choline + sn-Glycerol 3-phosphate (R01030, EC 3.1.4.2). Catalysed by glycerophosphocholine phosphodiesterase GPCPD1: GPCPD1 (100923561).
- sn-Glycerol 3-phosphate <=> Glycerone phosphate. sn-Glycerol 3-phosphate + NAD+ <=> Glycerone phosphate + NADH + H+ (R00842, EC 1.1.1.8). Catalysed by glycerol-3-phosphate dehydrogenase (NAD+): GPD1 (100928054).
- Glycerone phosphate => Acylglycerone phosphate. Acyl-CoA + Glycerone phosphate <=> CoA + Acylglycerone phosphate (R01013, EC 2.3.1.42). Catalysed by glyceronephosphate O-acyltransferase: GNPAT (100934097).
- 1-Acyl-sn-glycerol 3-phosphate => Phosphatidate. Phosphatidate + CoA <=> 1-Acyl-sn-glycerol 3-phosphate + Acyl-CoA (R02241, EC 2.3.1.51). Catalysed by lysophosphatidate acyltransferase: AGPAT1 (100925097), AGPAT2 (100925750); lysocardiolipin and lysophospholipid acyltransferase: LCLAT1 (100929788); lysophospholipid acyltransferase 1/2: MBOAT2 (100929028), MBOAT1 (100933626); lysophosphatidic acid acyltransferase / lysophosphatidylinositol acyltransferase: AGPAT3 (100923585), AGPAT4 (100927943); lysophosphatidiate acyltransferase: AGPAT5 (105749249).
- sn-Glycerol 3-phosphate <=> Glycerone phosphate. sn-Glycerol 3-phosphate + FAD <=> Glycerone phosphate + FADH2 (R00848, EC 1.1.5.3). Catalysed by glycerol-3-phosphate dehydrogenase: GPD2 (100927498).
- sn-Glycerol 3-phosphate => 1-Acyl-sn-glycerol 3-phosphate. sn-Glycerol 3-phosphate + Acyl-CoA <=> 1-Acyl-sn-glycerol 3-phosphate + CoA (R00851, EC 2.3.1.15). Catalysed by glycerol-3-phosphate O-acyltransferase 1/2: GPAM (100924950), GPAT2 (100927128); glycerol-3-phosphate O-acyltransferase 3/4: GPAT4 (100921564), GPAT3 (100926774).
- CDP-glycerol => sn-Glycerol 3-phosphate. CDP-glycerol + H2O <=> CMP + sn-Glycerol 3-phosphate (R00855, EC 3.6.1.16). Catalysed by manganese-dependent ADP-ribose/CDP-alcohol diphosphatase: ADPRM (100918137).
- Phosphatidylcholine => Phosphatidylserine. Phosphatidylcholine + L-Serine <=> Phosphatidylserine + Choline (R07377). Catalysed by phosphatidylserine synthase 1: PTDSS1 (100929288).
- Phosphatidylserine => 2-Acyl-sn-glycero-3-phosphoserine. Phosphatidylserine + H2O <=> 2-Acyl-sn-glycero-3-phosphoserine + Fatty acid (R04034, EC 3.1.1.111, 3.1.1.32). Catalysed by phosphatidylserine sn-1 acylhydrolase: PLA1A (100920035); HRAS-like suppressor 3: 100932220, 100932477.
- 2-Acyl-sn-glycero-3-phosphocholine => sn-Glycero-3-phosphocholine. 2-Acyl-sn-glycero-3-phosphocholine + H2O <=> sn-Glycero-3-phosphocholine + Fatty acid (R02747, EC 3.1.1.5). Catalysed by lysophospholipase II: LYPLA2 (100924660); phospholipase B1, membrane-associated: PLB1; lysophospholipid hydrolase: PNPLA6, PNPLA7.
- Phosphatidylethanolamine => Phosphatidate. Phosphatidylethanolamine + H2O <=> Ethanolamine + Phosphatidate (R02051, EC 3.1.4.4). Catalysed by phospholipase D1/2: PLD2, PLD1; phospholipase D3/4: PLD4, 100917624.
- Phosphatidylethanolamine => Ethanolamine phosphate + 1,2-Diacyl-sn-glycerol. Phosphatidylethanolamine + H2O <=> 1,2-Diacyl-sn-glycerol + Ethanolamine phosphate (R02052, EC 3.1.4.62). Catalysed by sphingomyelin synthase / ceramide phosphoethanolamine synthase / phosphatidylethanolamine phospholipase C: SGMS1 (100928230), SGMS2 (100933601); ceramide phosphoethanolamine synthase / phosphatidylethanolamine phospholipase C: SAMD8 (100921462).
- Ethanolamine phosphate => Acetaldehyde. Ethanolamine phosphate + H2O <=> Acetaldehyde + Ammonia + Orthophosphate (R00748, EC 4.2.3.2). Catalysed by ethanolamine-phosphate phospho-lyase: ETNPPL (100925382).
- Ethanolamine phosphate => Ethanolamine. Ethanolamine phosphate + H2O <=> Ethanolamine + Orthophosphate (R06870, EC 3.1.3.75). Catalysed by phosphoethanolamine/phosphocholine phosphatase: PHOSPHO1.
- Phosphatidylethanolamine => 1-Acyl-sn-glycero-3-phosphoethanolamine. Phosphatidylethanolamine + H2O <=> 1-Acyl-sn-glycero-3-phosphoethanolamine + Fatty acid (R02053, EC 3.1.1.4). Catalysed by secretory phospholipase A2: PLA2G12B, PLA2G10, PLA2G1B, 100926134, 100926652, PLA2G2C, PLA2G2F, 100930545, PLA2G2D, 100930955, 100931036, 100931218, PLA2G3, 105749916; phospholipase B1, membrane-associated: PLB1; cytosolic phospholipase A2: PLA2G4E, PLA2G4B, PLA2G4D, PLA2G4F, PLA2G4C, PLA2G4A; calcium-independent phospholipase A2: PLA2G6; HRAS-like suppressor 3: 100932220, 100932477.
- 1-Acyl-sn-glycero-3-phosphoethanolamine => sn-Glycero-3-phosphoethanolamine. 1-Acyl-sn-glycero-3-phosphoethanolamine + H2O <=> Fatty acid + sn-Glycero-3-phosphoethanolamine (R03416, EC 3.1.1.5). Catalysed by lysophospholipase I: LYPLA1; phospholipase B1, membrane-associated: PLB1; lysophospholipid hydrolase: PNPLA6, PNPLA7.
- sn-Glycero-3-phosphoethanolamine => Ethanolamine + sn-Glycerol 3-phosphate. sn-Glycero-3-phosphoethanolamine + H2O <=> Ethanolamine + sn-Glycerol 3-phosphate (R01470, EC 3.1.4.2). Catalysed by glycerophosphocholine phosphodiesterase GPCPD1: GPCPD1.
- 1-Acyl-sn-glycero-3-phosphoethanolamine => Phosphatidylethanolamine. Phosphatidylethanolamine + CoA <=> 1-Acyl-sn-glycero-3-phosphoethanolamine + Acyl-CoA (R04480, EC 2.3.1.23). Catalysed by lysophospholipid acyltransferase: LPCAT4; lysophospholipid acyltransferase 5: LPCAT3; lysophospholipid acyltransferase 1/2: MBOAT2, MBOAT1.
- Phosphatidylethanolamine => 2-Acyl-sn-glycero-3-phosphoethanolamine. Phosphatidylethanolamine + H2O <=> 2-Acyl-sn-glycero-3-phosphoethanolamine + Fatty acid (R02054, EC 3.1.1.32). Catalysed by HRAS-like suppressor 3: 100932220, 100932477.
- 2-Acyl-sn-glycero-3-phosphoethanolamine => sn-Glycero-3-phosphoethanolamine. 2-Acyl-sn-glycero-3-phosphoethanolamine + H2O <=> Fatty acid + sn-Glycero-3-phosphoethanolamine (R03417, EC 3.1.1.5). Catalysed by lysophospholipase II: LYPLA2; phospholipase B1, membrane-associated: PLB1; lysophospholipid hydrolase: PNPLA6, PNPLA7.
- Phosphatidylethanolamine => Phosphatidylserine. Phosphatidylethanolamine + L-Serine <=> Phosphatidylserine + Ethanolamine (R07376, EC 2.7.8.29). Catalysed by phosphatidylserine synthase 2: PTDSS2 (100921197).
- CDP-diacylglycerol => Phosphatidylglycerophosphate. CDP-diacylglycerol + sn-Glycerol 3-phosphate <=> CMP + Phosphatidylglycerophosphate (R01801, EC 2.7.8.5). Catalysed by CDP-diacylglycerol---glycerol-3-phosphate 3-phosphatidyltransferase: PGS1 (100917597).
- CDP-diacylglycerol + Phosphatidylglycerol => Cardiolipin. Phosphatidylglycerol + CDP-diacylglycerol <=> Cardiolipin + CMP (R02030, EC 2.7.8.41). Catalysed by cardiolipin synthase (CMP-forming): CRLS1 (100915821).
- Monolysocardiolipin => Cardiolipin. Acyl-CoA + Monolysocardiolipin <=> CoA + Cardiolipin (R09037, EC 2.3.1.-). Catalysed by monolysocardiolipin acyltransferase: TAFAZZIN (100915984); lysocardiolipin and lysophospholipid acyltransferase: LCLAT1.
- CDP-diacylglycerol => 1-Phosphatidyl-D-myo-inositol. CDP-diacylglycerol + myo-Inositol <=> CMP + 1-Phosphatidyl-D-myo-inositol (R01802, EC 2.7.8.11). Catalysed by CDP-diacylglycerol--inositol 3-phosphatidyltransferase: CDIPT (100915310).
- 1-Acylglycerophosphoinositol => 1-Phosphatidyl-D-myo-inositol. Acyl-CoA + 1-Acylglycerophosphoinositol <=> CoA + 1-Phosphatidyl-D-myo-inositol (R09034, EC 2.3.1.-). Catalysed by lysocardiolipin and lysophospholipid acyltransferase: LCLAT1; lysophospholipid acyltransferase 7: MBOAT7 (100915076); lysophosphatidic acid acyltransferase / lysophosphatidylinositol acyltransferase: AGPAT3, AGPAT4.
- 1-Acyl-sn-glycero-3-phosphoserine => Phosphatidylserine. Acyl-CoA + 1-Acyl-sn-glycero-3-phosphoserine <=> CoA + Phosphatidylserine (R09035, EC 2.3.1.-). Catalysed by lysophospholipid acyltransferase: LPCAT4; lysophospholipid acyltransferase 5: LPCAT3; lysophospholipid acyltransferase 1/2: MBOAT2, MBOAT1.
- 1-Acyl-sn-glycero-3-phosphoglycerol => Phosphatidylglycerol. Acyl-CoA + 1-Acyl-sn-glycero-3-phosphoglycerol <=> CoA + Phosphatidylglycerol (R09036, EC 2.3.1.-). Catalysed by lysophosphatidylcholine acyltransferase / lyso-PAF acetyltransferase: LPCAT1, LPCAT2; lysophospholipid acyltransferase: LPCAT4; lysocardiolipin and lysophospholipid acyltransferase: LCLAT1; lysophosphatidylglycerol acyltransferase 1: LPGAT1 (100926048).

Modules complete in this genome:
- Phosphatidylcholine (PC) biosynthesis, choline => PC (M00090)
- Phosphatidylcholine (PC) biosynthesis, PE => PC (M00091)
- Phosphatidylethanolamine (PE) biosynthesis, ethanolamine => PE (M00092)
